FMN biosynthesis in Flavobacterium aquicola

Class: Cofactor biosynthesis. Proteins placed by automatic annotation (unreviewed entries).

Sub-pathway: FMN from riboflavin (ATP route)
Step 1 of 1: riboflavin kinase (EC 2.7.1.26); FAD synthase (EC 2.7.7.2). Genes: C8P67_11799 (A0A3E0E0F3)
  riboflavin + ATP = FMN + ADP + H(+) [RHEA:14357]
  FMN + ATP + H(+) = FAD + diphosphate [RHEA:17237]
